Organism: Aeromicrobium marinum DSM 15272. Proteins placed by automatic annotation (unreviewed entries).

Other members. Genes: pafA (HMPREF0063_10747, E2S9V7)

Pathway: protein pupylation (protein modification) in Aeromicrobium marinum DSM 15272.
